One subsystem of Vibrio_splendidus_S43_bc38__testmultiplegenomes_RAST_fbamodel_SEED_model (TheMEMOLab/SalmonMicrobialGenomeAtlas_SMGA), a genome-scale metabolic model of Vibrio splendidus: 7 reactions and 5 genes.
The model file names no subsystems; reactions are grouped by the subsystem or pathway that their identifiers have in BiGG, VMH, KEGG or MetaCyc, so a group may be only a fragment of its pathway.

- ATP + Ala-Ala + UDP-N-acetylmuramoyl-L-alanyl-gamma-D-glutamyl-L-lysine => ADP + Phosphate + H+ + UDPMurAc(oyl-L-Ala-D-gamma-Glu-L-Lys-D-Ala-D-Ala) in the cytosol_0. UDP-N-acetylmuramoyl-L-alanyl-D-glutamyl-L-lysine:alanyl-D-alanine (EC 6.3.2.10), encoded by Vibrio_splendidus_S43_bc38__testmultiplegenomes.RAST.CDS.2805.
- Undecaprenylphosphate + UDPMurAc(oyl-L-Ala-D-gamma-Glu-L-Lys-D-Ala-D-Ala) <=> UMP + MurAc(oyl-L-Ala-D-gamma-Glu-L-Lys-D-Ala-D-Ala)-diphospho- undecaprenol in the cytosol_0. UDPMurAcoyl L Ala D gamma Glu L Lys D Ala D Ala undecaprenyl phosphate phospho N acetylmuramoyl pentapeptide transferase (EC 2.7.8.13), encoded by Vibrio_splendidus_S43_bc38__testmultiplegenomes.RAST.CDS.2804.
- Undecaprenylphosphate + UDP-N-acetylmuramoyl-L-alanyl-D-glutamyl-6-carboxy-L-lysyl-D-alanyl- D-alanine <=> UMP + Undecaprenyl-diphospho-N-acetylmuramoyl-L-alanyl-D-glutamyl-meso-2-6-diaminopimeloyl-D-alanyl-D-alanine in the cytosol_0. UDP N acetylmuramoyl L alanyl gamma D glutamyl meso 2 6 diaminopimeloyl D alanyl D alanine undecaprenyl phosphate phospho N acetylmuramoyl pentapeptide transferase (EC 2.7.8.13), encoded by Vibrio_splendidus_S43_bc38__testmultiplegenomes.RAST.CDS.2804.
- UDP-N-acetylglucosamine + Undecaprenyl-diphospho-N-acetylmuramoyl-L-alanyl-D-glutamyl-meso-2-6-diaminopimeloyl-D-alanyl-D-alanine <=> UDP + Undecaprenyl-diphospho-N-acetylmuramoyl--N-acetylglucosamine-L-ala-D-glu-meso-2-6-diaminopimeloyl-D-ala-D-ala in the cytosol_0. UDP N acetyl D glucosamine undecaprenyl diphospho N acetylmuramoyl L alanyl gamma D glutamyl meso 2 6 diaminopimeloyl D alanyl D alanine 4 beta N acetylglucosaminlytransferase (EC 2.4.1.227), encoded by Vibrio_splendidus_S43_bc38__testmultiplegenomes.RAST.CDS.2801.
- UDP-N-acetylglucosamine + MurAc(oyl-L-Ala-D-gamma-Glu-L-Lys-D-Ala-D-Ala)-diphospho- undecaprenol <=> UDP + Undecaprenyl-diphospho-N-acetylmuramoyl-(N-acetylglucosamine)-L-alanyl-gamma-D-glutamyl-L-lysyl-D-alanyl-D-alanine in the cytosol_0. UDP N acetyl D glucosamine N acetyl alpha D muramyloyl L Ala gamma D Glu L Lys D Ala D Ala diphosphoundecaprenol 4 beta N acetylglucosaminlytransferase (EC 2.4.1.227), encoded by Vibrio_splendidus_S43_bc38__testmultiplegenomes.RAST.CDS.2801.
- ATP + NH3 + Undecaprenyl-diphospho-N-acetylmuramoyl-(N-acetylglucosamine)-L-alanyl-gamma-D-glutamyl-L-lysyl-D-alanyl-D-alanine => ADP + Phosphate + H+ + Undecaprenyl-diphospho-N-acetylmuramoyl-(N-acetylglucosamine)-L-alanyl-D-isoglutaminyl-L-lysyl-D-alanyl-D-alanine in the cytosol_0. Undecaprenyl diphospho N acetylmuramoyl N acetylglucosamine L alanyl gamma D glutamyl L lysyl D alanyl D alanine ammonia ligase ADP forming (EC 6.3.5.-), encoded by Vibrio_splendidus_S43_bc38__testmultiplegenomes.RAST.CDS.3154.
- H2O + Bactoprenyl diphosphate => Phosphate + 2 H+ + Undecaprenylphosphate in the cytosol_0. Undecaprenyl-diphosphate phosphohydrolase (EC 3.6.1.27), encoded by Vibrio_splendidus_S43_bc38__testmultiplegenomes.RAST.CDS.2845.

Subsystem: Peptidoglycan biosynthesis